Pathway: Homologous recombination - Pedobacter riviphilus
KEGG pathway prk03440
Organism: Pedobacter riviphilus (Prokaryotes > Bacteria > Bacteroidota > Pedobacter)
The steps and any description are KEGG's general ones. This genome's genes are matched to them by orthology.
Class: Genetic Information Processing > Replication and repair

## Genes
recJ (H9N25_24010): single-stranded-DNA-specific exonuclease RecJ [K07462; EC 3.1.-.-]
H9N25_02655: single-stranded DNA-binding protein [K03111]
H9N25_21655: single-stranded DNA-binding protein [K03111]
H9N25_23580: DNA replication/repair protein RecF [K03629]
recO (H9N25_16905): DNA repair protein RecO [K03584]
recR (H9N25_05275): recombination protein RecR [K06187]
recA (H9N25_00855): recombinase RecA [K03553]
ruvA (H9N25_18335): Holliday junction branch migration protein RuvA [K03550]
ruvB (H9N25_07555): Holliday junction branch migration DNA helicase RuvB [K03551; EC 5.6.2.4]
ruvC (H9N25_17480): crossover junction endodeoxyribonuclease RuvC [K01159; EC 3.1.21.10]
recG (H9N25_21795): ATP-dependent DNA helicase RecG [K03655; EC 5.6.2.4]
dnaN (H9N25_03535): DNA polymerase III subunit beta [K02338; EC 2.7.7.7]
holA (H9N25_13725): DNA polymerase III subunit delta [K02340; EC 2.7.7.7]
H9N25_19825: hypothetical protein [K02341; EC 2.7.7.7]
H9N25_07530: DNA polymerase III subunit epsilon [K02342; EC 2.7.7.7]
H9N25_07425: GIY-YIG nuclease family protein [K02342; EC 2.7.7.7]
priA (H9N25_11460): primosomal protein N' [K04066; EC 5.6.2.4]
